1,4-dihydroxy-2-naphthoate biosynthesis in Neobacillus notoginsengisoli

Class: Quinol/quinone metabolism. Proteins placed by automatic annotation (unreviewed entries).

Sub-pathway: 1,4-dihydroxy-2-naphthoate from chorismate
Step 1 of 7: isochorismate synthase (EC 5.4.4.2). Genes: menF (D1B31_23230, A0A417YDQ0)
  chorismate = isochorismate [RHEA:18985]
Step 2 of 7: 2-succinyl-5-enolpyruvyl-6-hydroxy-3-cyclohexene-1-carboxylic-acid synthase (EC 2.2.1.9). Genes: menD (D1B31_23235, A0A417YDP8)
  isochorismate + 2-oxoglutarate + H(+) = 5-enolpyruvoyl-6-hydroxy-2-succinyl-cyclohex-3-ene-1-carboxylate + CO2 [RHEA:25593]
Step 3 of 7: 2-succinyl-6-hydroxy-2,4-cyclohexadiene-1-carboxylate synthase (EC 4.2.99.20). Genes: menH (D1B31_23240, A0A417YDU6)
  5-enolpyruvoyl-6-hydroxy-2-succinyl-cyclohex-3-ene-1-carboxylate = (1R,6R)-6-hydroxy-2-succinyl-cyclohexa-2,4-diene-1-carboxylate + pyruvate [RHEA:25597]
Step 5 of 7: o-succinylbenzoate--CoA ligase (EC 6.2.1.26). Genes: menE (D1B31_23250, A0A417YDN1)
  2-succinylbenzoate + ATP + CoA = 2-succinylbenzoyl-CoA + AMP + diphosphate [RHEA:17009]
Step 6 of 7: 1,4-dihydroxy-2-naphthoyl-CoA synthase (EC 4.1.3.36). Genes: menB (D1B31_23245, A0A417YDQ1)
  2-succinylbenzoyl-CoA + H(+) = 1,4-dihydroxy-2-naphthoyl-CoA + H2O [RHEA:26562]

Not placed at a step:
Other members. Genes: menC (D1B31_23255, A0A417YDL9)
